RNA processing > pre-mRNA splicing > spliceosome-associated non-snRNP MOS4-associated complex (MAC) > associated components > component SYF1/MAC9
Secale cereale, MapMan bin assignment (PLAZA 5.0)

Identifier: 16.2.5.2.5
Parent bin: RNA processing > pre-mRNA splicing > spliceosome-associated non-snRNP MOS4-associated complex (MAC) > associated components

Genes assigned to this bin (2):
- GWHGASIY007028
- GWHGASIY020798
